A KEGG organism pathway
Organism: Afipia carboxidovorans OM4 (Prokaryotes > Bacteria > Alphaproteobacteria > Afipia)
Derived from the reference map by orthology, which does not show that the pathway is active here.

Reaction sequence 1:
1) L-Glutamate => gamma-L-Glutamyl-L-cysteine. ATP + L-Glutamate + L-Cysteine <=> ADP + Orthophosphate + gamma-L-Glutamyl-L-cysteine (R00894, EC 6.3.2.2). Catalysed by glutamate---cysteine ligase: gshA (OCA4_c32170).
2) gamma-L-Glutamyl-L-cysteine => Glutathione. ATP + gamma-L-Glutamyl-L-cysteine + Glycine <=> ADP + Orthophosphate + Glutathione (R00497, EC 6.3.2.3). Catalysed by glutathione synthase: gshB (OCA4_c01240).

Further reactions:
5-Oxoproline => L-Glutamate. ATP + 5-Oxoproline + 2 H2O <=> ADP + Orthophosphate + L-Glutamate (R00251, EC 3.5.2.9). Catalysed by 5-oxoprolinase (ATP-hydrolysing) subunit A: OCA4_c18340; 5-oxoprolinase (ATP-hydrolysing) subunit B: OCA4_c18360; 5-oxoprolinase (ATP-hydrolysing) subunit C: OCA4_c18350.
NADPH + Glutathione disulfide => NADP+ + Glutathione. 2 Glutathione + NADP+ <=> Glutathione disulfide + NADPH + H+ (R00115, EC 1.8.1.7). Catalysed by glutathione reductase (NADPH): gor (OCA4_c15330).
Glutathione => Cys-Gly + L-Glutamate. Glutathione + H2O <=> Cys-Gly + L-Glutamate (R00494, EC 3.4.19.13). Catalysed by gamma-glutamyltranspeptidase / glutathione hydrolase: ggt1 (OCA4_c01880), ggt2 (OCA4_c07590).
Cys-Gly => Glycine + L-Cysteine. Cys-Gly + H2O <=> L-Cysteine + Glycine (R00899, EC 3.4.11.1). Catalysed by leucyl aminopeptidase: pepA1 (OCA4_c07040), pepA2 (OCA4_c16900).
Glutathione + L-Amino acid => (5-L-Glutamyl)-L-amino acid + Cys-Gly. Glutathione + L-Amino acid <=> Cys-Gly + (5-L-Glutamyl)-L-amino acid (R01262, EC 2.3.2.2). Catalysed by gamma-glutamyltranspeptidase / glutathione hydrolase: ggt1, ggt2.
RX + Glutathione => R-S-Glutathione. RX + Glutathione <=> Halide + R-S-Glutathione (R03522, EC 2.5.1.18). Catalysed by glutathione S-transferase: OCA4_c00860, gstA1 (OCA4_c09330), gst (OCA4_c11090), gstA2 (OCA4_c12670), OCA4_c12890, OCA4_c22520, OCA4_c25680, OCA4_c25740.
R-S-Glutathione => R-S-Cysteinylglycine + L-Glutamate. R-S-Glutathione + H2O <=> R-S-Cysteinylglycine + L-Glutamate (R03916, EC 2.3.2.2). Catalysed by gamma-glutamyltranspeptidase / glutathione hydrolase: ggt1, ggt2.
R-S-Cysteinylglycine => S-Substituted L-cysteine + Glycine. R-S-Cysteinylglycine + H2O <=> S-Substituted L-cysteine + Glycine (R04951, EC 3.4.11.1). Catalysed by leucyl aminopeptidase: pepA1, pepA2.
Glutathione <=> Cys-Gly + 5-Oxoproline (R11861, EC 4.3.2.7). Catalysed by glutathione-specific gamma-glutamylcyclotransferase: OCA4_c31300.
Glutathione => Glutathione disulfide. 2 Glutathione + ROOH <=> Glutathione disulfide + H2O + ROH (R12578, EC 1.11.1.27). Catalysed by glutaredoxin/glutathione-dependent peroxiredoxin: OCA4_c07890.
NADP+ => NADPH. Isocitrate + NADP+ <=> 2-Oxoglutarate + CO2 + NADPH + H+ (R00267, EC 1.1.1.42). Catalysed by isocitrate dehydrogenase: icd (OCA4_c25430).
NADP+ => NADPH. 6-Phospho-D-gluconate + NADP+ <=> D-Ribulose 5-phosphate + CO2 + NADPH + H+ (R01528, EC 1.1.1.44). Catalysed by 6-phosphogluconate dehydrogenase: gnd (OCA4_c28940).
NADP+ => NADPH. beta-D-Glucose 6-phosphate + NADP+ <=> D-Glucono-1,5-lactone 6-phosphate + NADPH + H+ (R02736, EC 1.1.1.363, 1.1.1.49). Catalysed by glucose-6-phosphate 1-dehydrogenase: zwf (OCA4_c28950).
L-Ornithine => Putrescine. L-Ornithine <=> Putrescine + CO2 (R00670, EC 4.1.1.17). Catalysed by ornithine decarboxylase: ldc (OCA4_c29860).
Putrescine => Spermidine. S-Adenosylmethioninamine + Putrescine <=> 5'-Methylthioadenosine + Spermidine (R01920, EC 2.5.1.16). Catalysed by spermidine synthase: speE (OCA4_c20040).
Cadaverine => Aminopropylcadaverine. S-Adenosylmethioninamine + Cadaverine <=> 5'-Methylthioadenosine + Aminopropylcadaverine (R08359, EC 2.5.1.16). Catalysed by spermidine synthase: speE.

Name of this pathway: Glutathione metabolism - Afipia carboxidovorans OM4
KEGG pathway oco00480
Class: Metabolism > Metabolism of other amino acids

Modules complete in this genome:
Glutathione biosynthesis, glutamate => glutathione (M00118)
